EMBL GEMs Pluralibacter gergoviae FB2: Cell Envelope Biosynthesis
Organism: Pluralibacter gergoviae FB2
134 reactions and 62 genes.
The model file names no subsystems; reactions are grouped by the subsystem or pathway that their identifiers have in BiGG, VMH, KEGG or MetaCyc, so a group may be only a fragment of its pathway.

1. 3-oxoacyl-[acyl-carrier-protein] reductase (n-C4:0), EC 1.1.1.100
   Acetoacetyl-ACP + H+ + NADPH <-> (3R)-3-Hydroxyacyl-[acyl-carrier protein] + NADP+  (cytosol)
   Genes: WP_043081190.1 or WP_043082012.1 or WP_043082380.1 or fabG or A8H26_RS12170 or WP_043085774.1

2. 3-hydroxyacyl-[acyl-carrier-protein] dehydratase (n-C4:0), EC 4.2.1.58
   (3R)-3-Hydroxyacyl-[acyl-carrier protein] -> But-2-enoyl-[acyl-carrier protein] + H2O  (cytosol)
   Genes: fabA or fabZ

3. Enoyl-[acyl-carrier-protein] reductase (NADH) (n-C4:0), EC 2.3.1.-
   But-2-enoyl-[acyl-carrier protein] + H+ + NADH -> Butyryl-ACP (n-C4:0ACP) + NAD+  (cytosol)
   Genes: fabI

4. 3-oxoacyl-[acyl-carrier-protein] synthase (n-C6:0), EC 2.3.1.86
   Butyryl-ACP (n-C4:0ACP) + H+ + Malonyl-[acyl-carrier protein] -> 3-Oxohexanoyl-[acyl-carrier protein] + Acyl carrier protein + CO2  (cytosol)
   Genes: WP_043081783.1 or WP_043082659.1 or WP_043084539.1

5. 3-oxoacyl-[acyl-carrier-protein] reductase (n-C6:0), EC 2.3.1.86
   3-Oxohexanoyl-[acyl-carrier protein] + H+ + NADPH <-> (R)-3-Hydroxyhexanoyl-[acyl-carrier protein] + NADP+  (cytosol)
   Genes: WP_043081190.1 or WP_043082012.1 or WP_043082380.1 or fabG or A8H26_RS12170 or WP_043085774.1

6. 3-hydroxyacyl-[acyl-carrier-protein] dehydratase (n-C6:0), EC 4.2.1.59
   (R)-3-Hydroxyhexanoyl-[acyl-carrier protein] -> H2O + Trans-Hex-2-enoyl-[acyl-carrier protein]  (cytosol)
   Genes: fabA or fabZ

7. Enoyl-[acyl-carrier-protein] reductase (NADH) (n-C6:0), EC 2.3.1.-
   H+ + NADH + Trans-Hex-2-enoyl-[acyl-carrier protein] -> Hexanoyl-ACP (n-C6:0ACP) + NAD+  (cytosol)
   Genes: fabI

8. 3-oxoacyl-[acyl-carrier-protein] synthase (n-C8:0), EC 2.3.1.86
   H+ + Hexanoyl-ACP (n-C6:0ACP) + Malonyl-[acyl-carrier protein] -> 3-Oxooctanoyl-[acyl-carrier protein] + Acyl carrier protein + CO2  (cytosol)
   Genes: WP_043081783.1 or WP_043082659.1 or WP_043084539.1

9. 3-oxoacyl-[acyl-carrier-protein] reductase (n-C8:0), EC 2.3.1.86
   3-Oxooctanoyl-[acyl-carrier protein] + H+ + NADPH <-> (R)-3-Hydroxyoctanoyl-[acyl-carrier protein] + NADP+  (cytosol)
   Genes: WP_043081190.1 or WP_043082012.1 or WP_043082380.1 or fabG or A8H26_RS12170 or WP_043085774.1

10. 3-hydroxyacyl-[acyl-carrier-protein] dehydratase (n-C8:0), EC 4.2.1.59
   (R)-3-Hydroxyoctanoyl-[acyl-carrier protein] -> H2O + Trans-Oct-2-enoyl-[acyl-carrier protein]  (cytosol)
   Genes: fabA or fabZ

11. Enoyl-[acyl-carrier-protein] reductase (NADH) (n-C8:0), EC 2.3.1.-
   H+ + NADH + Trans-Oct-2-enoyl-[acyl-carrier protein] -> NAD+ + Octanoyl-ACP (n-C8:0ACP)  (cytosol)
   Genes: fabI

12. 3-oxoacyl-[acyl-carrier-protein] synthase (n-C10:0), EC 2.3.1.86
   H+ + Malonyl-[acyl-carrier protein] + Octanoyl-ACP (n-C8:0ACP) -> 3-Oxodecanoyl-[acyl-carrier protein] + Acyl carrier protein + CO2  (cytosol)
   Genes: WP_043081783.1 or WP_043082659.1 or WP_043084539.1

13. 3-oxoacyl-[acyl-carrier-protein] reductase (n-C10:0), EC 2.3.1.86
   3-Oxodecanoyl-[acyl-carrier protein] + H+ + NADPH <-> (R)-3-Hydroxydecanoyl-[acyl-carrier protein] + NADP+  (cytosol)
   Genes: WP_043081190.1 or WP_043082012.1 or WP_043082380.1 or fabG or A8H26_RS12170 or WP_043085774.1

14. 3-hydroxyacyl-[acyl-carrier-protein] dehydratase (n-C10:0), EC 4.2.1.59
   (R)-3-Hydroxydecanoyl-[acyl-carrier protein] -> H2O + Trans-Dec-2-enoyl-[acyl-carrier protein]  (cytosol)
   Genes: fabA or fabZ

15. Enoyl-[acyl-carrier-protein] reductase (NADH) (n-C10:0), EC 2.3.1.-
   H+ + NADH + Trans-Dec-2-enoyl-[acyl-carrier protein] -> Decanoyl-ACP (n-C10:0ACP) + NAD+  (cytosol)
   Genes: fabI

16. 3-oxoacyl-[acyl-carrier-protein] synthase (n-C12:0), EC 2.3.1.86
   Decanoyl-ACP (n-C10:0ACP) + H+ + Malonyl-[acyl-carrier protein] -> 3-Oxododecanoyl-[acyl-carrier protein] + Acyl carrier protein + CO2  (cytosol)
   Genes: WP_043081783.1 or WP_043082659.1 or WP_043084539.1

17. 3-oxoacyl-[acyl-carrier-protein] reductase (n-C12:0), EC 2.3.1.86
   3-Oxododecanoyl-[acyl-carrier protein] + H+ + NADPH <-> (R)-3-Hydroxydodecanoyl-[acyl-carrier protein] + NADP+  (cytosol)
   Genes: WP_043081190.1 or WP_043082012.1 or WP_043082380.1 or fabG or A8H26_RS12170 or WP_043085774.1

18. 3-hydroxyacyl-[acyl-carrier-protein] dehydratase (n-C12:0), EC 4.2.1.59
   (R)-3-Hydroxydodecanoyl-[acyl-carrier protein] -> H2O + Trans-Dodec-2-enoyl-[acyl-carrier protein]  (cytosol)
   Genes: fabA or fabZ

19. Enoyl-[acyl-carrier-protein] reductase (NADH) (n-C12:0), EC 2.3.1.-
   H+ + NADH + Trans-Dodec-2-enoyl-[acyl-carrier protein] -> Dodecanoyl-ACP (n-C12:0ACP) + NAD+  (cytosol)
   Genes: fabI

20. 3-oxoacyl-[acyl-carrier-protein] synthase (n-C14:0), EC 2.3.1.86
   Dodecanoyl-ACP (n-C12:0ACP) + H+ + Malonyl-[acyl-carrier protein] -> 3-Oxotetradecanoyl-[acyl-carrier protein] + Acyl carrier protein + CO2  (cytosol)
   Genes: WP_043081783.1 or WP_043082659.1 or WP_043084539.1

21. 3-oxoacyl-[acyl-carrier-protein] reductase (n-C14:0), EC 2.3.1.86
   3-Oxotetradecanoyl-[acyl-carrier protein] + H+ + NADPH <-> (R)-3-Hydroxytetradecanoyl-[acyl-carrier protein] + NADP+  (cytosol)
   Genes: WP_043081190.1 or WP_043082012.1 or WP_043082380.1 or fabG or A8H26_RS12170 or WP_043085774.1

22. 3-hydroxyacyl-[acyl-carrier-protein] dehydratase (n-C14:0), EC 4.2.1.59
   (R)-3-Hydroxytetradecanoyl-[acyl-carrier protein] -> H2O + Trans-Tetradec-2-enoyl-[acyl-carrier protein]  (cytosol)
   Genes: fabA or fabZ

23. Enoyl-[acyl-carrier-protein] reductase (NADH) (n-C14:0), EC 2.3.1.-
   H+ + NADH + Trans-Tetradec-2-enoyl-[acyl-carrier protein] -> Myristoyl-ACP (n-C14:0ACP) + NAD+  (cytosol)
   Genes: fabI

24. 3-oxoacyl-[acyl-carrier-protein] synthase (n-C16:0), EC 2.3.1.86
   H+ + Malonyl-[acyl-carrier protein] + Myristoyl-ACP (n-C14:0ACP) -> 3-Oxohexadecanoyl-[acyl-carrier protein] + Acyl carrier protein + CO2  (cytosol)
   Genes: WP_043081783.1 or WP_043082659.1 or WP_043084539.1

25. 3-oxoacyl-[acyl-carrier-protein] reductase (n-C16:0), EC 2.3.1.86
   3-Oxohexadecanoyl-[acyl-carrier protein] + H+ + NADPH <-> R-3-hydroxypalmitoyl-[acyl-carrier protein] + NADP+  (cytosol)
   Genes: WP_043081190.1 or WP_043082012.1 or WP_043082380.1 or fabG or A8H26_RS12170 or WP_043085774.1

26. 3-hydroxyacyl-[acyl-carrier-protein] dehydratase (n-C16:0), EC 4.2.1.59
   R-3-hydroxypalmitoyl-[acyl-carrier protein] -> H2O + Trans-Hexadec-2-enoyl-[acyl-carrier protein]  (cytosol)
   Genes: fabA or fabZ

27. Enoyl-[acyl-carrier-protein] reductase (NADH) (n-C16:0), EC 1.3.1.9
   H+ + NADH + Trans-Hexadec-2-enoyl-[acyl-carrier protein] -> NAD+ + Palmitoyl-ACP (n-C16:0ACP)  (cytosol)
   Genes: fabI

28. 3-oxoacyl-[acyl-carrier-protein] synthase (n-C18:0), EC 2.3.1.41
   H+ + Malonyl-[acyl-carrier protein] + Palmitoyl-ACP (n-C16:0ACP) -> 3-Oxooctadecanoyl-[acyl-carrier protein] + Acyl carrier protein + CO2  (cytosol)
   Genes: WP_043081783.1 or WP_043082659.1 or WP_043084539.1

29. 3-oxoacyl-[acyl-carrier-protein] reductase (n-C18:0), EC 1.1.1.100
   3-Oxooctadecanoyl-[acyl-carrier protein] + H+ + NADPH <-> (R)-3-Hydroxyoctadecanoyl-[acyl-carrier protein] + NADP+  (cytosol)
   Genes: WP_043081190.1 or WP_043082012.1 or WP_043082380.1 or fabG or A8H26_RS12170 or WP_043085774.1

30. 3-hydroxyacyl-[acyl-carrier-protein] dehydratase (n-C18:0), EC 4.2.1.61
   (R)-3-Hydroxyoctadecanoyl-[acyl-carrier protein] -> H2O + Trans-octadec-2-enoyl-[acyl-carrier protein]  (cytosol)
   Genes: fabA or fabZ

31. Enoyl-[acyl-carrier-protein] reductase (NADH) (n-C18:0), EC 1.3.1.9
   H+ + NADH + Trans-octadec-2-enoyl-[acyl-carrier protein] -> NAD+ + Octadecanoyl-ACP (n-C18:0ACP)  (cytosol)
   Genes: fabI

32. Enoyl-[acyl-carrier-protein] reductase (NADPH) (n-C18:0), EC 1.3.1.10
   H+ + NADPH + Trans-octadec-2-enoyl-[acyl-carrier protein] -> NADP+ + Octadecanoyl-ACP (n-C18:0ACP)  (cytosol)
   Genes: fabI

33. Acyl-[acyl-carrier-protein] synthetase (n-C14:0), EC 6.2.1.20
   Acyl carrier protein + ATP + Tetradecanoate (n-C14:0) -> AMP + Myristoyl-ACP (n-C14:0ACP) + Diphosphate  (cytosol)
   Genes: WP_043082176.1 or (acpP and WP_043082176.1)

34. Fatty-acyl-ACP hydrolase, EC 3.1.2.14
   H2O + Myristoyl-ACP (n-C14:0ACP) -> Acyl carrier protein + H+ + Tetradecanoate (n-C14:0)  (cytosol)
   Genes: WP_043085675.1

35. Acyl-[acyl-carrier-protein] synthetase  (n-C14:1), EC 6.2.1.20
   Acyl carrier protein + ATP + Tetradecenoate (n-C14:1) -> AMP + Diphosphate + Cis-tetradec-7-enoyl-[acyl-carrier protein] (n-C14:1)  (cytosol)
   Genes: WP_043082176.1 or (acpP and WP_043082176.1)

36. 3-oxoacyl-[acyl-carrier-protein] synthase (n-C16:1), EC 2.3.1.41
   H+ + Malonyl-[acyl-carrier protein] + Cis-tetradec-7-enoyl-[acyl-carrier protein] (n-C14:1) -> 3-oxo-cis-palm-9-eoyl-[acyl-carrier protein] + Acyl carrier protein + CO2  (cytosol)
   Genes: WP_043081783.1 or WP_043082659.1

37. 3-oxoacyl-[acyl-carrier-protein] reductase (n-C16:1), EC 1.1.1.100
   3-oxo-cis-palm-9-eoyl-[acyl-carrier protein] + H+ + NADPH -> (R)-3-hydroxy-cis-palm-9-eoyl-[acyl-carrier protein] + NADP+  (cytosol)
   Genes: WP_043081190.1 or WP_043082012.1 or WP_043082380.1 or fabG or A8H26_RS12170 or WP_043085774.1

38. 3-hydroxyacyl-[acyl-carrier-protein] dehydratase (n-C16:1), EC 4.2.1.61
   (R)-3-hydroxy-cis-palm-9-eoyl-[acyl-carrier protein] -> H2O + Trans-3-cis-9-palmitoleoyl-[acyl-carrier protein]  (cytosol)
   Genes: fabA or fabZ

39. Enoyl-[acyl-carrier-protein] reductase (NADH) (n-C16:1), EC 1.3.1.9
   H+ + NADH + Trans-3-cis-9-palmitoleoyl-[acyl-carrier protein] -> Cis-hexadec-9-enoyl-[acyl-carrier protein] (n-C16:1) + NAD+  (cytosol)
   Genes: fabI

40. 3-oxoacyl-[acyl-carrier-protein] synthase (n-C18:1), EC 2.3.1.179
   H+ + Cis-hexadec-9-enoyl-[acyl-carrier protein] (n-C16:1) + Malonyl-[acyl-carrier protein] -> 3-oxo-cis-vacc-11-enoyl-[acyl-carrier protein] + Acyl carrier protein + CO2  (cytosol)
   Genes: WP_043081783.1 or WP_043084539.1

41. 3-oxoacyl-[acyl-carrier-protein] reductase (n-C18:1), EC 1.1.1.100
   3-oxo-cis-vacc-11-enoyl-[acyl-carrier protein] + H+ + NADPH -> (R)-3-hydroxy-cis-vacc-11-enoyl-[acyl-carrier protein] + NADP+  (cytosol)
   Genes: WP_043081190.1 or WP_043082012.1 or WP_043082380.1 or fabG or A8H26_RS12170 or WP_043085774.1

42. 3-hydroxyacyl-[acyl-carrier-protein] dehydratase (n-C18:1), EC 4.2.1.61
   (R)-3-hydroxy-cis-vacc-11-enoyl-[acyl-carrier protein] -> H2O + Trans-3-cis-11-vacceoyl-[acyl-carrier protein]  (cytosol)
   Genes: fabA or fabZ

43. Enoyl-[acyl-carrier-protein] reductase (NADH) (n-C18:1), EC 1.3.1.9
   H+ + NADH + Trans-3-cis-11-vacceoyl-[acyl-carrier protein] -> NAD+ + Cis-octadec-11-enoyl-[acyl-carrier protein] (n-C18:1)  (cytosol)
   Genes: fabI

44. Enoyl-[acyl-carrier-protein] reductase (NADPH) (n-C18:1), EC 1.3.1.10
   H+ + NADPH + Trans-3-cis-11-vacceoyl-[acyl-carrier protein] -> NADP+ + Cis-octadec-11-enoyl-[acyl-carrier protein] (n-C18:1)  (cytosol)
   Genes: fabI

45. Acyl-[acyl-carrier-protein] synthetase  (n-C16:0), EC 6.2.1.20
   Acyl carrier protein + ATP + Hexadecanoate (n-C16:0) -> AMP + Palmitoyl-ACP (n-C16:0ACP) + Diphosphate  (cytosol)
   Genes: WP_043082176.1 or (acpP and WP_043082176.1)

46. Fatty-acyl-ACP hydrolase, EC 3.1.2.14
   H2O + Palmitoyl-ACP (n-C16:0ACP) -> Acyl carrier protein + H+ + Hexadecanoate (n-C16:0)  (cytosol)
   Genes: WP_043085675.1

47. Acyl-[acyl-carrier-protein] synthetase  (n-C16:1)
   Acyl carrier protein + ATP + Hexadecenoate (n-C16:1) -> AMP + Cis-hexadec-9-enoyl-[acyl-carrier protein] (n-C16:1) + Diphosphate  (cytosol)
   Genes: WP_043082176.1 or (acpP and WP_043082176.1)

48. Fatty-acyl-ACP hydrolase, EC 3.1.2.14
   H2O + Cis-hexadec-9-enoyl-[acyl-carrier protein] (n-C16:1) -> Acyl carrier protein + H+ + Hexadecenoate (n-C16:1)  (cytosol)
   Genes: WP_043085675.1

49. Acyl-[acyl-carrier-protein] synthetase  (n-C18:1)
   Acyl carrier protein + ATP + Octadecenoate (n-C18:1) -> AMP + Cis-octadec-11-enoyl-[acyl-carrier protein] (n-C18:1) + Diphosphate  (cytosol)
   Genes: WP_043082176.1 or (acpP and WP_043082176.1)

50. Acyl-[acyl-carrier-protein] synthetase  (n-C18:0), EC 6.2.1.20
   Acyl carrier protein + ATP + Octadecanoate (n-C18:0) -> AMP + Octadecanoyl-ACP (n-C18:0ACP) + Diphosphate  (cytosol)
   Genes: acpP and WP_043082176.1

51. Acyl-[acyl-carrier-protein] synthetase  (n-C12:0), EC 6.2.1.
   Acyl carrier protein + ATP + Dodecanoate (n-C12:0) -> AMP + Dodecanoyl-ACP (n-C12:0ACP) + Diphosphate  (cytosol)
   Genes: acpP and WP_043082176.1

52. Fatty-acyl-ACP hydrolase, EC 3.1.2.21
   Dodecanoyl-ACP (n-C12:0ACP) + H2O -> Acyl carrier protein + Dodecanoate (n-C12:0) + H+  (cytosol)
   Genes: WP_043085675.1

53. Acyl-[acyl-carrier-protein] synthetase  (n-C10:0), EC 6.2.1.20
   Acyl carrier protein + ATP + Decanoate (n-C10:0) -> AMP + Decanoyl-ACP (n-C10:0ACP) + Diphosphate  (cytosol)
   Genes: acpP and WP_043082176.1

54. Fatty-acyl-ACP hydrolase, EC 3.1.2.21
   Decanoyl-ACP (n-C10:0ACP) + H2O -> Acyl carrier protein + Decanoate (n-C10:0) + H+  (cytosol)
   Genes: WP_043085675.1

55. Acyl-[acyl-carrier-protein] synthetase  (n-C8:0), EC 6.2.1.
   Acyl carrier protein + ATP + Octanoate (n-C8:0) -> AMP + Octanoyl-ACP (n-C8:0ACP) + Diphosphate  (cytosol)
   Genes: acpP and WP_043082176.1

56. Fatty-acyl-ACP hydrolase, EC 3.1.2.21
   H2O + Octanoyl-ACP (n-C8:0ACP) -> Acyl carrier protein + H+ + Octanoate (n-C8:0)  (cytosol)
   Genes: WP_043085675.1

57. Enoyl-[acyl-carrier-protein] reductase (NADPH) (n-C16:1), EC 1.3.1.10
   H+ + NADPH + Trans-3-cis-9-palmitoleoyl-[acyl-carrier protein] -> Cis-hexadec-9-enoyl-[acyl-carrier protein] (n-C16:1) + NADP+  (cytosol)
   Genes: fabI

58. Fatty-acyl-ACP hydrolase, EC 3.1.2.14
   H2O + Cis-tetradec-7-enoyl-[acyl-carrier protein] (n-C14:1) -> Acyl carrier protein + H+ + Tetradecenoate (n-C14:1)  (cytosol)
   Genes: WP_043085675.1

59. Enoyl-[acyl-carrier-protein] reductase (NADPH) (n-C16:0), EC 1.3.1.10
   H+ + NADPH + Trans-Hexadec-2-enoyl-[acyl-carrier protein] -> NADP+ + Palmitoyl-ACP (n-C16:0ACP)  (cytosol)
   Genes: fabI

60. Enoyl-[acyl-carrier-protein] reductase (NADPH) (n-C14:0), EC 2.3.1.86
   H+ + NADPH + Trans-Tetradec-2-enoyl-[acyl-carrier protein] -> Myristoyl-ACP (n-C14:0ACP) + NADP+  (cytosol)
   Genes: fabI

61. Enoyl-[acyl-carrier-protein] reductase (NADPH) (n-C12:0), EC 2.3.1.86
   H+ + NADPH + Trans-Dodec-2-enoyl-[acyl-carrier protein] -> Dodecanoyl-ACP (n-C12:0ACP) + NADP+  (cytosol)
   Genes: fabI

62. Enoyl-[acyl-carrier-protein] reductase (NADPH) (n-C10:0), EC 2.3.1.86
   H+ + NADPH + Trans-Dec-2-enoyl-[acyl-carrier protein] -> Decanoyl-ACP (n-C10:0ACP) + NADP+  (cytosol)
   Genes: fabI

63. Trans-2-decenoyl-ACP isomerase
   Trans-Dec-2-enoyl-[acyl-carrier protein] <-> Cis-dec-3-enoyl-[acyl-carrier protein] (n-C10:1)  (cytosol)
   Genes: fabA

64. 3-oxoacyl-[acyl-carrier-protein] synthase (n-C12:1), EC 2.3.1.41
   Cis-dec-3-enoyl-[acyl-carrier protein] (n-C10:1) + H+ + Malonyl-[acyl-carrier protein] -> 3-oxo-cis-dodec-5-enoyl-[acyl-carrier protein] + Acyl carrier protein + CO2  (cytosol)
   Genes: WP_043081783.1 or WP_043082659.1

65. 3-oxoacyl-[acyl-carrier-protein] reductase (n-C12:1), EC 1.1.1.100
   3-oxo-cis-dodec-5-enoyl-[acyl-carrier protein] + H+ + NADPH -> (R)-3-hydroxy-cis-dodec-5-enoyl-[acyl-carrier protein] + NADP+  (cytosol)
   Genes: WP_043081190.1 or WP_043082012.1 or WP_043082380.1 or fabG or A8H26_RS12170 or WP_043085774.1

66. 3-hydroxyacyl-[acyl-carrier-protein] dehydratase (n-C12:1), EC 4.2.1.61
   (R)-3-hydroxy-cis-dodec-5-enoyl-[acyl-carrier protein] -> H2O + Trans-3-cis-5-dodecenoyl-[acyl-carrier protein]  (cytosol)
   Genes: fabA or fabZ

67. Enoyl-[acyl-carrier-protein] reductase (NADH) (n-C12:1), EC 1.3.1.9
   H+ + NADH + Trans-3-cis-5-dodecenoyl-[acyl-carrier protein] -> Cis-dodec-5-enoyl-[acyl-carrier protein] (n-C12:1) + NAD+  (cytosol)
   Genes: fabI

68. 3-oxoacyl-[acyl-carrier-protein] synthase (n-C14:1), EC 2.3.1.41
   Cis-dodec-5-enoyl-[acyl-carrier protein] (n-C12:1) + H+ + Malonyl-[acyl-carrier protein] -> 3-oxo-cis-myristol-7-eoyl-[acyl-carrier protein] + Acyl carrier protein + CO2  (cytosol)
   Genes: WP_043081783.1 or WP_043082659.1

69. 3-oxoacyl-[acyl-carrier-protein] reductase (n-C14:1), EC 1.1.1.100
   3-oxo-cis-myristol-7-eoyl-[acyl-carrier protein] + H+ + NADPH -> (R)-3-hydroxy-cis-myristol-7-eoyl-[acyl-carrier protein] + NADP+  (cytosol)
   Genes: WP_043081190.1 or WP_043082012.1 or WP_043082380.1 or fabG or A8H26_RS12170 or WP_043085774.1

70. 3-hydroxyacyl-[acyl-carrier-protein] dehydratase (n-C14:1), EC 4.2.1.61
   (R)-3-hydroxy-cis-myristol-7-eoyl-[acyl-carrier protein] -> H2O + Trans-3-cis-7-myristoleoyl-[acyl-carrier protein]  (cytosol)
   Genes: fabA or fabZ

71. Enoyl-[acyl-carrier-protein] reductase (NADH) (n-C14:1), EC 1.3.1.9
   H+ + NADH + Trans-3-cis-7-myristoleoyl-[acyl-carrier protein] -> NAD+ + Cis-tetradec-7-enoyl-[acyl-carrier protein] (n-C14:1)  (cytosol)
   Genes: fabI

72. Enoyl-[acyl-carrier-protein] reductase (NADPH) (n-C14:1), EC 1.3.1.10
   H+ + NADPH + Trans-3-cis-7-myristoleoyl-[acyl-carrier protein] -> NADP+ + Cis-tetradec-7-enoyl-[acyl-carrier protein] (n-C14:1)  (cytosol)
   Genes: fabI

73. Enoyl-[acyl-carrier-protein] reductase (NADPH) (n-C12:1), EC 1.3.1.10
   H+ + NADPH + Trans-3-cis-5-dodecenoyl-[acyl-carrier protein] -> Cis-dodec-5-enoyl-[acyl-carrier protein] (n-C12:1) + NADP+  (cytosol)
   Genes: fabI

74. Enoyl-[acyl-carrier-protein] reductase (NADPH) (n-C8:0), EC 2.3.1.86
   H+ + NADPH + Trans-Oct-2-enoyl-[acyl-carrier protein] -> NADP+ + Octanoyl-ACP (n-C8:0ACP)  (cytosol)
   Genes: fabI

75. Enoyl-[acyl-carrier-protein] reductase (NADPH) (n-C6:0), EC 2.3.1.86
   H+ + NADPH + Trans-Hex-2-enoyl-[acyl-carrier protein] -> Hexanoyl-ACP (n-C6:0ACP) + NADP+  (cytosol)
   Genes: fabI

76. Enoyl-[acyl-carrier-protein] reductase (NADPH) (n-C4:0), EC 2.3.1.86
   But-2-enoyl-[acyl-carrier protein] + H+ + NADPH -> Butyryl-ACP (n-C4:0ACP) + NADP+  (cytosol)
   Genes: fabI

77. D-alanine-D-alanine ligase (reversible), EC 6.3.2.4
   2 D-Alanine + ATP <-> ADP + D-Alanyl-D-alanine + H+ + Phosphate  (cytosol)
   Genes: WP_043085727.1 or A8H26_RS09115

78. UDP-N-acetylmuramoyl-L-alanyl-D-glutamyl-meso-2,6-diaminopimeloyl-D-alanyl-D-alanine synthetase, EC 6.3.2.10
   D-Alanyl-D-alanine + ATP + UDP-N-acetylmuramoyl-L-alanyl-D-gamma-glutamyl-meso-2,6-diaminopimelate -> ADP + H+ + Phosphate + UDP-N-acetylmuramoyl-L-alanyl-D-glutamyl-meso-2,6-diaminopimeloyl-D-alanyl-D-alanine  (cytosol)
   Genes: WP_043086002.1

79. Phospho-N-acetylmuramoyl-pentapeptide-transferase (meso-2,6-diaminopimelate), EC 2.7.8.13
   Undecaprenyl phosphate + UDP-N-acetylmuramoyl-L-alanyl-D-glutamyl-meso-2,6-diaminopimeloyl-D-alanyl-D-alanine -> Undecaprenyl-diphospho-N-acetylmuramoyl-L-alanyl-D-glutamyl-meso-2,6-diaminopimeloyl-D-alanyl-D-alanine + UMP  (cytosol)
   Genes: mraY

80. UDP-N-acetylglucosamine-N-acetylmuramyl-(pentapeptide)pyrophosphoryl-undecaprenol N-acetylglucosamine transferase, EC 2.4.1.227
   UDP-N-acetyl-D-glucosamine + Undecaprenyl-diphospho-N-acetylmuramoyl-L-alanyl-D-glutamyl-meso-2,6-diaminopimeloyl-D-alanyl-D-alanine -> H+ + Undecaprenyl-diphospho-N-acetylmuramoyl-(N-acetylglucosamine)-L-ala-D-glu-meso-2,6-diaminopimeloyl-D-ala-D-ala + UDP  (cytosol)
   Genes: WP_043085998.1

81. Ethanolamine ammonia-lyase, EC 4.3.1.7
   Ethanolamine -> Acetaldehyde + Ammonium  (cytosol)
   Genes: A8H26_RS22365 and eutC

82. Fatty-acid-CoA ligase (decanoate transport via vectoral Co-A coupling)
   ATP [cytosol] + CoA [cytosol] + Decanoate (n-C10:0) [periplasm] + H+ [periplasm] -> AMP [cytosol] + Decanoyl-CoA (n-C10:0CoA) [cytosol] + H+ [cytosol] + Diphosphate [cytosol]
   Genes: WP_043083427.1

83. Fatty-acid-CoA thioesterase (decanoate), EC 3.1.2.2
   Decanoyl-CoA (n-C10:0CoA) + H2O -> CoA + Decanoate (n-C10:0) + H+  (cytosol)
   Genes: WP_043085602.1

84. Fatty-acid-CoA ligase (dodecanoate transport via vectoral Co-A coupling)
   ATP [cytosol] + CoA [cytosol] + Dodecanoate (n-C12:0) [periplasm] + H+ [periplasm] -> AMP [cytosol] + Dodecanoyl-CoA (n-C12:0CoA) [cytosol] + H+ [cytosol] + Diphosphate [cytosol]
   Genes: WP_043083427.1

85. Fatty-acid-CoA thioesterase (dodecanoate), EC 3.1.2.2
   Dodecanoyl-CoA (n-C12:0CoA) + H2O -> CoA + Dodecanoate (n-C12:0) + H+  (cytosol)
   Genes: WP_043085602.1

86. Fatty-acid-CoA ligase (tetradecanoate transport via vectoral Co-A coupling)
   ATP [cytosol] + CoA [cytosol] + H+ [periplasm] + Tetradecanoate (n-C14:0) [periplasm] -> AMP [cytosol] + H+ [cytosol] + Diphosphate [cytosol] + Tetradecanoyl-CoA (n-C14:0CoA) [cytosol]
   Genes: WP_043083427.1

87. Fatty-acid-CoA thioesterase (tetradecanoate), EC 3.1.2.2
   H2O + Tetradecanoyl-CoA (n-C14:0CoA) -> CoA + H+ + Tetradecanoate (n-C14:0)  (cytosol)
   Genes: yciA or WP_043085602.1

88. Fatty-acid-CoA ligase (tetradecenoate transport via vectoral Co-A coupling)
   ATP [cytosol] + CoA [cytosol] + H+ [periplasm] + Tetradecenoate (n-C14:1) [periplasm] -> AMP [cytosol] + H+ [cytosol] + Diphosphate [cytosol] + Tetradecenoyl-CoA (n-C14:1CoA) [cytosol]
   Genes: WP_043083427.1

89. Fatty-acid-CoA thioesterase (tetradecenoate)
   H2O + Tetradecenoyl-CoA (n-C14:1CoA) -> CoA + H+ + Tetradecenoate (n-C14:1)  (cytosol)
   Genes: WP_043085602.1

90. Fatty-acid-CoA ligase (hexadecanoate transport via vectoral Co-A coupling)
   ATP [cytosol] + CoA [cytosol] + H+ [periplasm] + Hexadecanoate (n-C16:0) [periplasm] -> AMP [cytosol] + H+ [cytosol] + Palmitoyl-CoA (n-C16:0CoA) [cytosol] + Diphosphate [cytosol]
   Genes: WP_043083427.1

91. Fatty-acid-CoA thioesterase (hexadecanoate), EC 3.1.2.22
   H2O + Palmitoyl-CoA (n-C16:0CoA) -> CoA + H+ + Hexadecanoate (n-C16:0)  (cytosol)
   Genes: yciA or WP_043085602.1

92. Fatty-acid-CoA ligase (hexadecenoate transport via vectoral Co-A coupling)
   ATP [cytosol] + CoA [cytosol] + H+ [periplasm] + Hexadecenoate (n-C16:1) [periplasm] -> AMP [cytosol] + H+ [cytosol] + Hexadecenoyl-CoA (n-C16:1CoA) [cytosol] + Diphosphate [cytosol]
   Genes: WP_043083427.1

93. Fatty-acid-CoA thioesterase (hexadecenoate)
   H2O + Hexadecenoyl-CoA (n-C16:1CoA) -> CoA + H+ + Hexadecenoate (n-C16:1)  (cytosol)
   Genes: yciA or WP_043085602.1

94. Fatty-acid-CoA ligase (octadecanoate transport via vectoral Co-A coupling)
   ATP [cytosol] + CoA [cytosol] + H+ [periplasm] + Octadecanoate (n-C18:0) [periplasm] -> AMP [cytosol] + H+ [cytosol] + Diphosphate [cytosol] + Stearoyl-CoA (n-C18:0CoA) [cytosol]
   Genes: WP_043083427.1

95. Fatty-acid-CoA thioesterase (octadecanoate), EC 3.1.2.2
   H2O + Stearoyl-CoA (n-C18:0CoA) -> CoA + H+ + Octadecanoate (n-C18:0)  (cytosol)
   Genes: WP_043085602.1

96. Fatty-acid-CoA ligase (octadecenoate transport via vectoral Co-A coupling)
   ATP [cytosol] + CoA [cytosol] + H+ [periplasm] + Octadecenoate (n-C18:1) [periplasm] -> AMP [cytosol] + H+ [cytosol] + Octadecenoyl-CoA (n-C18:1CoA) [cytosol] + Diphosphate [cytosol]
   Genes: WP_043083427.1

97. Fatty-acid-CoA thioesterase (octadecenoate)
   H2O + Octadecenoyl-CoA (n-C18:1CoA) -> CoA + H+ + Octadecenoate (n-C18:1)  (cytosol)
   Genes: WP_043085602.1

98. Fatty-acid-CoA ligase (hexanoate transport via vectoral Co-A coupling)
   ATP [cytosol] + CoA [cytosol] + H+ [periplasm] + Hexanoate (n-C6:0) [periplasm] -> AMP [cytosol] + H+ [cytosol] + Hexanoyl-CoA (n-C6:0CoA) [cytosol] + Diphosphate [cytosol]
   Genes: WP_043083427.1

99. Fatty-acid-CoA thioesterase (hexanoate)
   H2O + Hexanoyl-CoA (n-C6:0CoA) -> CoA + H+ + Hexanoate (n-C6:0)  (cytosol)
   Genes: WP_043085602.1

100. Fatty-acid-CoA ligase (octanoate transport via vectoral Co-A coupling)
   ATP [cytosol] + CoA [cytosol] + H+ [periplasm] + Octanoate (n-C8:0) [periplasm] -> AMP [cytosol] + H+ [cytosol] + Octanoyl-CoA (n-C8:0CoA) [cytosol] + Diphosphate [cytosol]
   Genes: WP_043083427.1

101. Fatty-acid-CoA thioesterase (octanoate)
   H2O + Octanoyl-CoA (n-C8:0CoA) -> CoA + H+ + Octanoate (n-C8:0)  (cytosol)
   Genes: WP_043085602.1

102. Glucosamine-1-phosphate N-acetyltransferase, EC 2.3.1.157
   Acetyl-CoA + D-Glucosamine 1-phosphate -> N-Acetyl-D-glucosamine 1-phosphate + CoA + H+  (cytosol)
   Genes: WP_043081432.1

103. UDP-N-acetylglucosamine diphosphorylase, EC 2.7.7.23
   N-Acetyl-D-glucosamine 1-phosphate + H+ + UTP -> Diphosphate + UDP-N-acetyl-D-glucosamine  (cytosol)
   Genes: WP_043081432.1

104. UDP-N-acetylglucosamine:undecaprenylphosphate N-acetylglucosamine -1-phosphate transferase
   UDP-N-acetyl-D-glucosamine + Undecaprenyl phosphate -> UMP + Undecaprenyl diphospho N-acetyl-glucosamine  (cytosol)
   Genes: WP_043081560.1

105. UDP-N-acetyl-D-mannosaminuronic acid transferase, EC 2.4.1.180
   UDP-N-acetyl-D-mannosaminouronate + Undecaprenyl diphospho N-acetyl-glucosamine -> H+ + UDP + Undecaprenyl-diphospho-N-acetylglucosamine-N-acetylmannosaminuronate  (cytosol)
   Genes: wecG

106. DTDP-N-4-acetamido-4,6-dideoxy-D-galactose transferase, EC 2.4.1.325
   DTDP-4-acetamido-4,6-dideoxy-D-galactose + Undecaprenyl-diphospho-N-acetylglucosamine-N-acetylmannosaminuronate -> DTDP + H+ + Undecaprenyl-diphospho N-acetylglucosamine-N-acetylmannosaminuronate-N-acetamido-4,6-dideoxy-D-galactose  (cytosol)
   Genes: WP_043081569.1 or WP_043081570.1

107. UDP-N-acetylglucosamine 2-epimerase, EC 5.1.3.14
   UDP-N-acetyl-D-glucosamine <-> UDP-N-acetyl-D-mannosamine  (cytosol)
   Genes: WP_071883295.1

108. UDP-N-acetyl-D-mannosamine oxidoreductase, EC 1.1.1.336
   H2O + 2 NAD+ + UDP-N-acetyl-D-mannosamine -> 3 H+ + 2 NADH + UDP-N-acetyl-D-mannosaminouronate  (cytosol)
   Genes: WP_043081563.1

109. UDP-N-acetylglucosamine 1-carboxyvinyltransferase, EC 2.5.1.7
   Phosphoenolpyruvate + UDP-N-acetyl-D-glucosamine -> Phosphate + UDP-N-acetyl-3-O-(1-carboxyvinyl)-D-glucosamine  (cytosol)
   Genes: WP_043080882.1

110. UDP-N-acetylenolpyruvoylglucosamine reductase, EC 1.3.1.98
   H+ + NADPH + UDP-N-acetyl-3-O-(1-carboxyvinyl)-D-glucosamine -> NADP+ + UDP-N-acetylmuramate  (cytosol)
   Genes: WP_043081108.1

111. UDP-N-acetylmuramoyl-L-alanine synthetase, EC 6.3.2.8
   L-Alanine + ATP + UDP-N-acetylmuramate -> ADP + H+ + Phosphate + UDP-N-acetylmuramoyl-L-alanine  (cytosol)
   Genes: murC

112. UDP-N-acetylmuramoyl-L-alanyl-D-glutamate synthetase, EC 6.3.2.9
   ATP + D-Glutamate + UDP-N-acetylmuramoyl-L-alanine -> ADP + H+ + Phosphate + UDP-N-acetylmuramoyl-L-alanyl-D-glutamate  (cytosol)
   Genes: WP_043086000.1

113. UDP-N-acetylmuramoyl-L-alanyl-D-glutamyl-meso-2,6-diaminopimelate synthetase, EC 6.3.2.13
   Meso-2,6-Diaminoheptanedioate + ATP + UDP-N-acetylmuramoyl-L-alanyl-D-glutamate -> ADP + H+ + Phosphate + UDP-N-acetylmuramoyl-L-alanyl-D-gamma-glutamyl-meso-2,6-diaminopimelate  (cytosol)
   Genes: murE

114. Glucose-1-phosphate thymidylyltransferase, EC 2.7.7.24
   DTTP + D-Glucose 1-phosphate + H+ -> DTDPglucose + Diphosphate  (cytosol)
   Genes: WP_043081565.1 or WP_043082984.1

115. DTDPglucose 4,6-dehydratase, EC 4.2.1.46
   DTDPglucose -> DTDP-4-dehydro-6-deoxy-D-glucose + H2O  (cytosol)
   Genes: A8H26_RS05150 or WP_043081564.1 or WP_043082985.1 or WP_043082999.1

116. DTDP-4-amino-4,6-dideoxy-D-glucose transaminase, EC 2.6.1.59
   DTDP-4-dehydro-6-deoxy-D-glucose + L-Glutamate -> 2-Oxoglutarate + DTDP-4-amino-4,6-dideoxy-D-galactose  (cytosol)
   Genes: rffA

117. DTDP-4-amino-4,6-dideoxy-D-glucose acetyltransferase, EC 2.3.1.210
   Acetyl-CoA + DTDP-4-amino-4,6-dideoxy-D-galactose -> CoA + DTDP-4-acetamido-4,6-dideoxy-D-galactose + H+  (cytosol)
   Genes: WP_043081566.1

118. DTDP-4-dehydrorhamnose 3,5-epimerase, EC 5.1.3.13
   DTDP-4-dehydro-6-deoxy-D-glucose -> DTDP-4-dehydro-6-deoxy-L-mannose  (cytosol)

119. DTDP-4-dehydrorhamnose reductase, EC 1.1.1.133
   DTDP-4-dehydro-6-deoxy-L-mannose + H+ + NADPH -> DTDP-L-rhamnose + NADP+  (cytosol)

120. UTP-glucose-1-phosphate uridylyltransferase (irreversible), EC 2.7.7.9
   D-Glucose 1-phosphate + H+ + UTP -> Diphosphate + UDPglucose  (cytosol)
   Genes: WP_043082967.1 or galU

121. UDPglucose 6-dehydrogenase, EC 1.1.1.22
   H2O + 2 NAD+ + UDPglucose -> 3 H+ + 2 NADH + UDP-D-glucuronate  (cytosol)
   Genes: WP_043082979.1

122. Glutamine-fructose-6-phosphate transaminase, EC 2.6.1.16
   D-Fructose 6-phosphate + L-Glutamine -> D-Glucosamine 6-phosphate + L-Glutamate  (cytosol)
   Genes: WP_043081431.1

123. Phosphoglucosamine mutase, EC 5.4.2.10
   D-Glucosamine 1-phosphate <-> D-Glucosamine 6-phosphate  (cytosol)
   Genes: WP_043080872.1

124. Glutamate racemase, EC 5.1.1.3
   D-Glutamate <-> L-Glutamate  (cytosol)
   Genes: murI

125. Myo-inositol 1-phosphatase, EC 3.1.3.25
   H2O + 1D-myo-Inositol 1-phosphate -> Myo-Inositol + Phosphate  (cytosol)
   Genes: WP_043082526.1

126. Phospholipase A (phosphatidylglycerol)
   H2O + 0.02 Phosphatidylglycerol (Ecoli) -> H+ + 0.36 Hexadecanoate (n-C16:0) + 0.07 Hexadecenoate (n-C16:1) + 0.5 Octadecenoate (n-C18:1) + 0.02 Tetradecanoate (n-C14:0) + 0.05 Tetradecenoate (n-C14:1) + 0.02 Acyl-glycerophosphoglycerol (E.coli)  (cytosol)
   Genes: pldA

127. Lysophospholipase L (acyl-glycerophosphoglycerol)
   H2O + 0.02 Acyl-glycerophosphoglycerol (E.coli) -> Glycerophosphoglycerol + H+ + 0.36 Hexadecanoate (n-C16:0) + 0.07 Hexadecenoate (n-C16:1) + 0.5 Octadecenoate (n-C18:1) + 0.02 Tetradecanoate (n-C14:0) + 0.05 Tetradecenoate (n-C14:1)  (cytosol)
   Genes: WP_043081591.1

128. Phosphlipase A (phosphatidylethanolamine)
   H2O + 0.02 Phosphatidylethanolamine (ecoli) -> H+ + 0.36 Hexadecanoate (n-C16:0) + 0.07 Hexadecenoate (n-C16:1) + 0.5 Octadecenoate (n-C18:1) + 0.02 Tetradecanoate (n-C14:0) + 0.05 Tetradecenoate (n-C14:1) + 0.02 Acyl-glycerophosphoethanolamine (E.coli)  (cytosol)
   Genes: pldA

129. Lysophospholipase L (acyl-glycerophosphoethanolamine)
   H2O + 0.02 Acyl-glycerophosphoethanolamine (E.coli) -> Sn-Glycero-3-phosphoethanolamine + H+ + 0.36 Hexadecanoate (n-C16:0) + 0.07 Hexadecenoate (n-C16:1) + 0.5 Octadecenoate (n-C18:1) + 0.02 Tetradecanoate (n-C14:0) + 0.05 Tetradecenoate (n-C14:1)  (cytosol)
   Genes: WP_043081591.1

130. Undecaprenyl-diphosphatase
   H2O + Undecaprenyl diphosphate -> H+ + Phosphate + Undecaprenyl phosphate  (cytosol)
   Genes: WP_043080738.1 or pgpB or ybjG

131. Undecaprenyl phosphate 4-amino-4-deoxy L-arabinose synthase
   Undecaprenyl phosphate + Uridine 5''-diphospho-{beta}-4-deoxy-4-amino-L-arabinose -> Undecaprenyl phosphate-4-amino-4-deoxy-L-arabinose + UDP  (cytosol)
   Genes: WP_043084057.1 or tauA

132. Undecaprenyl-diphosphatase (periplasm)
   H2O + Undecaprenyl diphosphate -> H+ + Phosphate + Undecaprenyl phosphate  (periplasm)
   Genes: WP_043080738.1 or pgpB or ybjG

133. GDP-mannose phyrophosphatase, EC 3.6.1.21
   GDP-D-mannose + H2O -> GMP + 2 H+ + D-Mannose 1-phosphate  (cytosol)
   Genes: nudK

134. Mannose-1-phosphate guanylyltransferase (GDP), EC 2.7.7.22
   GDP + H+ + D-Mannose 1-phosphate -> GDP-D-mannose + Phosphate  (cytosol)
   Genes: WP_043082977.1 or WP_043082981.1

Genes: fabA, fabZ, WP_043081190.1, WP_043082012.1, WP_043082380.1, fabG, A8H26_RS12170, WP_043085774.1, WP_043081783.1, WP_043082659.1, WP_043084539.1, WP_043082176.1, acpP, WP_043081569.1, WP_043081570.1, WP_043081560.1, wecG, WP_043085727.1, A8H26_RS09115, fabI, A8H26_RS22365, eutC, WP_043085675.1, WP_043085602.1, yciA, WP_043083427.1, WP_043081432.1, WP_043081565.1, WP_043082984.1, WP_043082967.1, galU, nudK, WP_043081431.1, murI, WP_043081591.1, WP_043082977.1, WP_043082981.1, WP_043082526.1, mraY, WP_043080872.1, pldA, WP_043081566.1, rffA, A8H26_RS05150, WP_043081564.1, WP_043082985.1, WP_043082999.1, murE, WP_043081563.1, WP_071883295.1, WP_043080882.1, WP_043085998.1, WP_043086000.1, murC, WP_043081108.1, WP_043080738.1, pgpB, ybjG, WP_043082979.1, WP_043086002.1, WP_043084057.1, tauA